Pantothenate/CoA biosynthesis in Candidatus Korarchaeum cryptofilum OPF8

Genome GCF_000019605.1 (Other_Archaea); 2 of 13 orthologous groups present.

- CAB4, Phosphopantetheine adenylyltransferase (COG1019; EC 2.7.7.3): KCR_RS06505 (WP_052568419.1, 161 aa)
  (R)-4'-phosphopantetheine + ATP + H(+) = 3'-dephospho-CoA + diphosphate
- CoaE, Dephospho-CoA kinase (COG0237; EC 2.7.1.24): KCR_RS00420 (WP_012308734.1, 189 aa)
  3'-dephospho-CoA + ATP = ADP + CoA + H(+)
Not found in this genome: PanB (COG0413), PanE (COG1893), PanD (COG0853), GadA (COG0076), PanC (COG0414), aPPS (COG1701), CoaA (COG1072), PanK (COG5146), PoK (COG1829), CoaBC (COG0452), CoaD (COG0669)
